A KEGG organism pathway
Organism: Streptomyces gobiensis (Prokaryotes > Bacteria > Actinomycetota > Streptomyces)
Derived from the reference map by orthology, which does not show that the pathway is active here.

Reaction sequence 1:
Step 1: Acetyl-CoA <=> Acetyl phosphate. Acetyl-CoA + Orthophosphate <=> CoA + Acetyl phosphate (R00230, EC 2.3.1.8). Catalysed by phosphate acetyltransferase: pta (test1122_19570).
Step 2: Acetyl phosphate <=> Acetate. ATP + Acetate <=> ADP + Acetyl phosphate (R00315, EC 2.7.2.1). Catalysed by acetate kinase: test1122_19565.

Reaction sequence 2 (genes listed for only part of it):
Step 1: Acetyl-CoA => Pyruvate. 2 Reduced ferredoxin + Acetyl-CoA + CO2 + 2 H+ <=> 2 Oxidized ferredoxin + Pyruvate + CoA (R01196, EC 1.2.7.11). Catalysed by 2-oxoglutarate/2-oxoacid ferredoxin oxidoreductase subunit alpha: test1122_15565; 2-oxoglutarate/2-oxoacid ferredoxin oxidoreductase subunit beta: test1122_15560.
Step 2: Pyruvate => Phosphoenolpyruvate. ATP + Pyruvate + Orthophosphate <=> AMP + Phosphoenolpyruvate + Diphosphate (R00206, EC 2.7.9.1). Catalysed by pyruvate, orthophosphate dikinase: ppdK (test1122_06075).
Step 3: Phosphoenolpyruvate => Oxaloacetate. Orthophosphate + Oxaloacetate <=> H2O + Phosphoenolpyruvate + CO2 (R00345, EC 4.1.1.31). Catalysed by phosphoenolpyruvate carboxylase: ppc (test1122_09055).
Step 4: Oxaloacetate => (S)-Malate. (S)-Malate + NAD+ <=> Oxaloacetate + NADH + H+ (R00342, EC 1.1.1.37). Catalysed by malate dehydrogenase: test1122_16895.
Step 5: (S)-Malate <=> Fumarate. (S)-Malate <=> Fumarate + H2O (R01082, EC 4.2.1.2). Catalysed by fumarate hydratase, class I: test1122_18020; fumarate hydratase, class II: test1122_18015.
Step 6: Fumarate <=> Succinate. Quinone + Succinate <=> Hydroquinone + Fumarate (R02164, EC 1.3.5.1). Catalysed by succinate dehydrogenase flavoprotein subunit: sdhA (test1122_17025), test1122_18135; succinate dehydrogenase iron-sulfur subunit: test1122_17020, test1122_18130; succinate dehydrogenase cytochrome b subunit: sdhC (test1122_17035); succinate dehydrogenase membrane anchor subunit: test1122_17030.
Step 7: Succinate => Succinyl-CoA. ATP + Succinate + CoA <=> ADP + Orthophosphate + Succinyl-CoA (R00405, EC 6.2.1.5). Catalysed by succinyl-CoA synthetase alpha subunit: sucD (test1122_16795); succinyl-CoA synthetase beta subunit: sucC (test1122_16790).
Step 8: Succinyl-CoA => 2-Oxoglutarate. 2 Reduced ferredoxin + Succinyl-CoA + CO2 + 2 H+ <=> 2 Oxidized ferredoxin + 2-Oxoglutarate + CoA (R01197, EC 1.2.7.11, 1.2.7.3). Catalysed by 2-oxoglutarate/2-oxoacid ferredoxin oxidoreductase subunit alpha: test1122_15565; 2-oxoglutarate/2-oxoacid ferredoxin oxidoreductase subunit beta: test1122_15560.
Step 9: 2-Oxoglutarate => Isocitrate. Isocitrate + NADP+ <=> 2-Oxoglutarate + CO2 + NADPH + H+ (R00267, EC 1.1.1.42). Catalysed by isocitrate dehydrogenase: test1122_04160, test1122_16870.
Step 10: Isocitrate => cis-Aconitate. Isocitrate <=> cis-Aconitate + H2O (R01900, EC 4.2.1.3). Catalysed by aconitate hydratase A / 2-methylisocitrate dehydratase: test1122_09245, acnA (test1122_21965).
Step 11: cis-Aconitate => Citrate. Citrate <=> cis-Aconitate + H2O (R01325, EC 4.2.1.3). Catalysed by aconitate hydratase A / 2-methylisocitrate dehydratase: test1122_09245, acnA.
Step 12: Citrate => (3S)-Citryl-CoA. Reaction R01322. No gene is listed for this step.
Step 13: (3S)-Citryl-CoA => Oxaloacetate + Acetyl-CoA. Reaction R00354. No gene is listed for this step.

Further reactions:
- Acetyl-CoA => Malonyl-CoA. ATP + Acetyl-CoA + HCO3- <=> ADP + Orthophosphate + Malonyl-CoA (R00742, EC 6.4.1.2). Catalysed by acetyl-CoA carboxylase, biotin carboxylase subunit: test1122_22450; acetyl-CoA carboxylase biotin carboxyl carrier protein: test1122_22445.
- (S)-Methylmalonyl-CoA => (R)-Methylmalonyl-CoA. (R)-Methylmalonyl-CoA <=> (S)-Methylmalonyl-CoA (R02765, EC 5.1.99.1). Catalysed by methylmalonyl-CoA/ethylmalonyl-CoA epimerase: mce (test1122_19475).
- (R)-Methylmalonyl-CoA <=> Succinyl-CoA (R00833, EC 5.4.99.2). Catalysed by methylmalonyl-CoA mutase: test1122_13325, scpA (test1122_13330); methylmalonyl-CoA mutase, N-terminal domain: test1122_17135.
- Acetoacetyl-CoA => Acetyl-CoA. 2 Acetyl-CoA <=> CoA + Acetoacetyl-CoA (R00238, EC 2.3.1.9). Catalysed by acetyl-CoA C-acetyltransferase: test1122_08775, test1122_19480, test1122_22050, test1122_23865, test1122_25440.
- 10-Formyltetrahydrofolate => 5,10-Methenyltetrahydrofolate. 5,10-Methenyltetrahydrofolate + H2O <=> 10-Formyltetrahydrofolate + H+ (R01655, EC 3.5.4.9). Catalysed by methylenetetrahydrofolate dehydrogenase (NADP+) / methenyltetrahydrofolate cyclohydrolase: test1122_16860.
- 5,10-Methenyltetrahydrofolate => 5,10-Methylenetetrahydrofolate. 5,10-Methylenetetrahydrofolate + NADP+ <=> 5,10-Methenyltetrahydrofolate + NADPH (R01220, EC 1.5.1.5). Catalysed by methylenetetrahydrofolate dehydrogenase (NADP+) / methenyltetrahydrofolate cyclohydrolase: test1122_16860.
- 5,10-Methylenetetrahydrofolate => 5-Methyltetrahydrofolate. 5-Methyltetrahydrofolate + NAD+ <=> 5,10-Methylenetetrahydrofolate + NADH + H+ (R07168, EC 1.5.1.54). Catalysed by methylenetetrahydrofolate reductase (NADH): metF (test1122_03585).
- Acetate => Acetyl-CoA. ATP + Acetate + CoA <=> AMP + Diphosphate + Acetyl-CoA (R00235, EC 6.2.1.1). Catalysed by acetyl-CoA synthetase: acs (test1122_11720), test1122_22895.

Name of this pathway: Carbon fixation pathways in prokaryotes - Streptomyces gobiensis
KEGG pathway sgob00720
Class: Metabolism > Energy metabolism

Modules complete in this genome:
- Phosphate acetyltransferase-acetate kinase pathway, acetyl-CoA => acetate (M00579)
